Glycogen biosynthesis in Liquorilactobacillus ghanensis DSM 18630

Class: Glycan biosynthesis. Proteins placed by automatic annotation (unreviewed entries).

Member: glucose-1-phosphate adenylyltransferase (EC 2.7.7.27). Genes: glgC (FC89_GL001221, A0A0R1VJ69)
  alpha-D-glucose 1-phosphate + ATP + H(+) = ADP-alpha-D-glucose + diphosphate [RHEA:12120]
Member: starch synthase (EC 2.4.1.21). Genes: glgA (FC89_GL001219, A0A0R1VI85)
  [(1->4)-alpha-D-glucosyl](n) + ADP-alpha-D-glucose = [(1->4)-alpha-D-glucosyl](n+1) + ADP + H(+) [RHEA:18189]
Other members. Genes: glgB (FC89_GL001222, A0A0R1VRS3)
